Cell wall biosynthesis in Fusobacterium varium ATCC 27725
Subsystem of AGORA2 Fusobacterium varium ATCC 27725, a genome-scale metabolic model of Fusobacterium varium ATCC 27725, version 2.01. It holds 19 reactions and 19 genes.

1. Ethanolamine ammonia-lyase, EC 4.3.1.7
   Ethanolamine -> Acetaldehyde + Ammonium  (cytosol)
   Genes: 469618.3.peg.1632 and 469618.3.peg.1633
   Rhea 15316; KEGG R00749; MetaNetX MNXR97968

2. glucosamine-1-phosphate N-acetyltransferase, EC 2.3.1.157
   Acetyl-CoA + D-Glucosamine 1-phosphate -> N-Acetyl-D-glucosamine 1-phosphate + CoA + H+  (cytosol)
   Genes: 469618.3.679_5_4.peg
   MetaNetX MNXR2417

3. Hexadecanoyl(palmitoyl)-glycerol-3-phosphate O-acyltransferase
   Glycerol 3-phosphate + fa6coa,Iso-C16:0 CoA Isohexadecanoyl-CoA <-> 1-hexadecanoyl-sn-glycerol 3-phosphate + CoA  (cytosol)
   Genes: 469618.3.peg.422 and 469618.3.peg.623
   MetaNetX MNXR80496

4. phosphoglucosamine mutase, EC 5.4.2.10
   D-Glucosamine 1-phosphate <-> D-Glucosamine 6-phosphate  (cytosol)
   Genes: 469618.3.102_3.peg or 469618.3.1142_3.peg
   MetaNetX MNXR4183

5. Stearoyl-glycerol-3-phosphate O-acyltransferase
   Glycerol 3-phosphate + Stearoyl-CoA (n-C18:0CoA) -> 1-octadecanoyl-sn-glycerol 3-phosphate + CoA  (cytosol)
   Genes: 469618.3.peg.422 and 469618.3.peg.623
   MetaNetX MNXR92341

6. Tetradecanoyl-CoA(myristoyl)-glycerol-3-phosphate O-acyltransferase
   Glycerol 3-phosphate + Tetradecanoyl-CoA (n-C14:0CoA) <-> 1-tetradecanoyl-sn-glycerol 3-phosphate + CoA  (cytosol)
   Genes: 469618.3.peg.422 and 469618.3.peg.623
   MetaNetX MNXR28660

7. DTDP-4-Dehydrorhamnose 3, 5-Epimerase, EC 5.1.3.13
   dTDP-4-dehydro-6-deoxy-alpha-D-glucose(2-) -> dTDP-4-dehydro-6-deoxy-L-mannose(2-)  (cytosol)
   Genes: 469618.3.peg.197 or 469618.3.peg.2090 or 469618.3.peg.3071
   MetaNetX MNXR74752

8. UDP-N-acetylenolpyruvoylglucosamine reductase, EC 1.1.1.158
   H+ + NADPH + UDP-N-acetyl-3-O-(1-carboxyvinyl)-D-glucosamine -> NADP+ + UDP-N-acetylmuramate  (cytosol)
   Genes: 469618.3.peg.82
   MetaNetX MNXR55988

9. UDP-N-acetylmuramoyl-L-alanine synthetase, EC 6.3.2.8
   L-alanine + ATP + UDP-N-acetylmuramate -> ADP + H+ + phosphate + UDP-N-acetylmuramoyl-L-alanine  (cytosol)
   Genes: 469618.3.peg.83
   MetaNetX MNXR55986

10. UDP-N-acetylmuramoyl-L-alanyl-D-glutamate synthetase, EC 6.3.2.9
   ATP + D-Glutamate + UDP-N-acetylmuramoyl-L-alanine -> ADP + H+ + phosphate + UDP-N-acetylmuramoyl-L-alanyl-D-glutamate  (cytosol)
   Genes: 469618.3.peg.85
   MetaNetX MNXR5205

11. UDP-N-acetylmuramoyl-L-alanyl-D-glutamyl-meso-2,6-diaminopimelate synthetase, EC 6.3.2.13
   meso-2,6-Diaminoheptanedioate + ATP + UDP-N-acetylmuramoyl-L-alanyl-D-glutamate -> ADP + H+ + phosphate + UDP-N-acetylmuramoyl-L-alanyl-D-gamma-glutamyl-meso-2,6-diaminopimelate  (cytosol)
   Genes: 469618.3.peg.1601
   MetaNetX MNXR5186

12. UDP-N-acetylmuramoyl-L-alanyl-D-glutamyl-meso-2,6-diaminopimeloyl-D-alanyl-D-alanine synthetase, EC 6.3.2.15
   D-Alanyl-D-alanine + ATP + UDP-N-acetylmuramoyl-L-alanyl-D-gamma-glutamyl-meso-2,6-diaminopimelate -> ADP + H+ + phosphate + UDP-N-acetylmuramoyl-L-alanyl-D-glutamyl-meso-2,6-diaminopimeloyl-D-alanyl-D-alanine  (cytosol)
   Genes: 469618.3.peg.87
   MetaNetX MNXR5251

13. phospho-N-acetylmuramoyl-pentapeptide-transferase (meso-2,6-diaminopimelate), EC 2.7.8.13
   Undecaprenyl phosphate + UDP-N-acetylmuramoyl-L-alanyl-D-glutamyl-meso-2,6-diaminopimeloyl-D-alanyl-D-alanine -> Undecaprenyl-diphospho-N-acetylmuramoyl-L-alanyl-D-glutamyl-meso-2,6-diaminopimeloyl-D-alanyl-D-alanine + UMP  (cytosol)
   Genes: 469618.3.peg.86
   MetaNetX MNXR4101

14. UDP-N-acetylglucosamine-N-acetylmuramyl-(pentapeptide)pyrophosphoryl-undecaprenol N-acetylglucosamine transferase, EC 2.4.1.227
   UDP-N-acetyl-alpha-D-glucosamine(2-) + Undecaprenyl-diphospho-N-acetylmuramoyl-L-alanyl-D-glutamyl-meso-2,6-diaminopimeloyl-D-alanyl-D-alanine -> H+ + Undecaprenyl-diphospho-N-acetylmuramoyl-(N-acetylglucosamine)-L-ala-D-glu-meso-2,6-diaminopimeloyl-D-ala-D-ala + UDP  (cytosol)
   Genes: 469618.3.peg.84
   MetaNetX MNXR55985

15. Peptidoglycan subunit synthesis
   Peptidoglycan polymer (n-1 subunits) + H+ + Undecaprenyl-diphospho-N-acetylmuramoyl-(N-acetylglucosamine)-L-ala-D-glu-meso-2,6-diaminopimeloyl-D-ala-D-ala -> Peptidoglycan polymer (n subunits) + CO2 + Undecaprenyl diphosphate  (cytosol)
   Genes: 469618.3.peg.2546
   MetaNetX MNXR67415

16. undecaprenyl-diphosphatase, EC 3.6.1.27
   H2O + Undecaprenyl diphosphate -> H+ + phosphate + Undecaprenyl phosphate  (cytosol)
   Genes: 469618.3.peg.2860
   MetaNetX MNXR55989

17. phospho-N-acetylmuramoyl-pentapeptide-transferase (gamma-glutamate), EC 2.7.8.13
   UDP-N-acetylmuramoyl-L-alanyl-gamma-D-glutamyl-L-lysyl-D-alanyl-D-alanine + Undecaprenyl phosphate -> Undecaprenyl-diphospho-N-acetylmuramoyl-L-alanyl-gamma-D-glutamyl-L-lysyl-D-alanyl-D-alanine + UMP  (cytosol)
   Genes: 469618.3.peg.86
   MetaNetX MNXR55822

18. UDP-N-acetylglucosamine-N-acetylmuramyl-(pentapeptide)pyrophosphoryl-undecaprenol N-acetylglucosamine transferase, EC 2.4.1.227
   Undecaprenyl-diphospho-N-acetylmuramoyl-L-alanyl-gamma-D-glutamyl-L-lysyl-D-alanyl-D-alanine + UDP-N-acetyl-alpha-D-glucosamine(2-) -> H+ + Undecaprenyl-diphospho-N-acetylmuramoyl-(N-acetylglucosamine)-L-alanyl-gamma-D-glutamyl-L-lysyl-D-alanyl-D-alanine + UDP  (cytosol)
   Genes: 469618.3.peg.84
   MetaNetX MNXR55984

19. Undecaprenyl diphosphate synthase, EC 2.5.1.31
   Farnesyl diphosphate + 8 Isopentenyl diphosphate -> 8 Diphosphate + Undecaprenyl diphosphate  (cytosol)
   MetaNetX MNXR55990